Heme O biosynthesis in Methylotenera oryzisoli

Class: Porphyrin-containing compound metabolism. Proteins placed by automatic annotation (unreviewed entries).

Sub-pathway: heme O from protoheme
Step 1 of 1: heme o synthase (EC 2.5.1.141). Genes: ctaB (C3Y98_00535, A0A4Y9VVE9)
  heme b + (2E,6E)-farnesyl diphosphate + H2O = Fe(II)-heme o + diphosphate [RHEA:28070]
